UDP-alpha-D-xylose biosynthesis in Streptomyces nymphaeiformis

Class: Nucleotide-sugar biosynthesis. Proteins placed by automatic annotation (unreviewed entries).

Other members. Genes: GGE06_004868 (A0A7W7U4C1)
